Trehalose biosynthesis in Miscanthus lutarioriparius

Class: Glycan biosynthesis. Proteins placed by automatic annotation (unreviewed entries).

Member: trehalose-phosphatase (EC 3.1.3.12). Genes: NCGR_LOCUS1982 (A0A811MB01), NCGR_LOCUS2436 (A0A811MCX6), NCGR_LOCUS7809 (A0A811MTA9), NCGR_LOCUS7357 (A0A811MW34), NCGR_LOCUS11179 (A0A811N254), NCGR_LOCUS11178 (A0A811N5I5), NCGR_LOCUS11989 (A0A811N7Y4), NCGR_LOCUS13194 (A0A811N8H3), NCGR_LOCUS15482 (A0A811NEX3), NCGR_LOCUS15483 (A0A811NIP0), NCGR_LOCUS17312 (A0A811NKB2), NCGR_LOCUS29487 (A0A811PHJ2), NCGR_LOCUS27858 (A0A811PJH1), NCGR_LOCUS28388 (A0A811PL22), NCGR_LOCUS33812 (A0A811Q0C1), NCGR_LOCUS33281 (A0A811Q271), NCGR_LOCUS48819 (A0A811R668), NCGR_LOCUS61278 (A0A811S6P6), NCGR_LOCUS63871 (A0A811SES6)
  alpha,alpha-trehalose 6-phosphate + H2O = alpha,alpha-trehalose + phosphate [RHEA:23420]
